MapMan bin: Protein biosynthesis > mRNA quality control > NGD No-Go Decay > Ribosome-associated Quality Control (RQC) complex > E3 ubiquitin ligase component LTN1
Species: Ceratophyllum demersum
Database: MapMan bin assignment (PLAZA 5.0)
Identifier: 17.3.3.2.1
Parent bin: Protein biosynthesis > mRNA quality control > NGD No-Go Decay > Ribosome-associated Quality Control (RQC) complex

Genes assigned to this bin (1):
- CDE04G3416
